Organism: Corynebacterium comes. Proteins placed by automatic annotation (unreviewed entries).

Member. Genes: pgsA1 (CETAM_07470, A0A6B8W0A8)
  a CDP-1,2-diacyl-sn-glycerol + 1D-myo-inositol 3-phosphate = a 1,2-diacyl-sn-glycero-3-phospho-(1D-myo-inositol-3-phosphate) + CMP + H(+) [RHEA:60504]
  1,2-di-(9Z-octadecenoyl)-sn-glycero-3-cytidine-5'-diphosphate + 1D-myo-inositol 3-phosphate = 1,2-di-(9Z-octadecenoyl)-sn-glycero-3-phospho-(1D-myo-inositol-3-phosphate) + CMP + H(+) [RHEA:61216]

Pathway: phosphatidylinositol phosphate biosynthesis (phospholipid metabolism) in Corynebacterium comes.
